A KEGG organism pathway
Organism: Svornostia abyssi (Prokaryotes > Bacteria > Actinomycetota > Svornostia)
Projected from a reference pathway through KEGG orthologs, so not all of it need apply to this organism.

Reaction sequence 1:
1) L-Aspartate => 4-Phospho-L-aspartate. ATP + L-Aspartate <=> ADP + 4-Phospho-L-aspartate (R00480, EC 2.7.2.4). Catalysed by aspartate kinase: LRS13_09710.
2) 4-Phospho-L-aspartate => L-Aspartate 4-semialdehyde. L-Aspartate 4-semialdehyde + Orthophosphate + NADP+ <=> 4-Phospho-L-aspartate + NADPH + H+ (R02291, EC 1.2.1.11). Catalysed by aspartate-semialdehyde dehydrogenase: LRS13_09720.
3) L-Aspartate 4-semialdehyde <=> L-Homoserine. L-Homoserine + NAD+ <=> L-Aspartate 4-semialdehyde + NADH + H+ (R01773, EC 1.1.1.3). Catalysed by homoserine dehydrogenase: LRS13_21845. Alternatively: L-Homoserine + NADP+ <=> L-Aspartate 4-semialdehyde + NADPH + H+ (R01775, EC 1.1.1.3). Catalysed by homoserine dehydrogenase: LRS13_21845.
4) L-Homoserine => O-Phospho-L-homoserine. ATP + L-Homoserine <=> ADP + O-Phospho-L-homoserine (R01771, EC 2.7.1.39). Catalysed by homoserine kinase: thrB (LRS13_21830).
5) O-Phospho-L-homoserine => L-Threonine. O-Phospho-L-homoserine + H2O <=> L-Threonine + Orthophosphate (R01466, EC 4.2.3.1). Catalysed by threonine synthase: thrC (LRS13_17815), thrC (LRS13_21835).

Reaction sequence 2:
1) Glycine + Lipoylprotein <=> [Protein]-S8-aminomethyldihydrolipoyllysine + CO2 (R03425, EC 1.4.4.2). Catalysed by glycine cleavage system P protein (glycine dehydrogenase) subunit 1: gcvPA (LRS13_15150); glycine cleavage system P protein (glycine dehydrogenase) subunit 2: gcvPB (LRS13_15155).
2) [Protein]-S8-aminomethyldihydrolipoyllysine + Tetrahydrofolate <=> Dihydrolipoylprotein + 5,10-Methylenetetrahydrofolate + Ammonia (R04125, EC 2.1.2.10). Catalysed by glycine cleavage system T protein (aminomethyltransferase): gcvT (LRS13_15140).
3) Dihydrolipoylprotein => Lipoylprotein. Dihydrolipoylprotein + NAD+ <=> Lipoylprotein + NADH + H+ (R03815, EC 1.8.1.4). Catalysed by dihydrolipoyl dehydrogenase: lpdA (LRS13_05150).
4) From the substrate of step 2: Glycine + Tetrahydrofolate => Ammonia + 5,10-Methylenetetrahydrofolate. Glycine + Tetrahydrofolate + NAD+ <=> 5,10-Methylenetetrahydrofolate + Ammonia + CO2 + NADH + H+ (R01221, EC 1.4.1.27). Catalysed by glycine cleavage system P protein (glycine dehydrogenase) subunit 1: gcvPA; glycine cleavage system P protein (glycine dehydrogenase) subunit 2: gcvPB; dihydrolipoyl dehydrogenase: lpdA; glycine cleavage system T protein (aminomethyltransferase): gcvT; glycine cleavage system H protein: gcvH (LRS13_15145).

Further reactions:
* Sarcosine => Glycine. Sarcosine + H2O + Oxygen <=> Glycine + Formaldehyde + Hydrogen peroxide (R00610, EC 1.5.3.1). Catalysed by sarcosine oxidase, subunit beta: LRS13_10895; sarcosine oxidase, subunit delta: LRS13_10925; sarcosine oxidase, subunit gamma: LRS13_10900.
* Sarcosine => Glycine. Sarcosine + Tetrahydrofolate + Oxygen <=> Glycine + 5,10-Methylenetetrahydrofolate + Hydrogen peroxide (R12967, EC 1.5.3.24). Catalysed by sarcosine oxidase, subunit beta: LRS13_10895; sarcosine oxidase, subunit delta: LRS13_10925; sarcosine oxidase, subunit gamma: LRS13_10900.
* Glycine <=> L-Serine. 5,10-Methylenetetrahydrofolate + Glycine + H2O <=> Tetrahydrofolate + L-Serine (R00945, EC 2.1.2.1). Catalysed by glycine hydroxymethyltransferase: LRS13_11865.
* 3-Phosphonooxypyruvate <=> O-Phospho-L-serine. O-Phospho-L-serine + 2-Oxoglutarate <=> 3-Phosphonooxypyruvate + L-Glutamate (R04173, EC 2.6.1.52). Catalysed by phosphoserine aminotransferase: serC (LRS13_16450).
* L-Cystathionine <=> L-Cysteine. L-Cystathionine + H2O <=> L-Cysteine + Ammonia + 2-Oxobutanoate (R01001, EC 4.4.1.1). Catalysed by cystathionine gamma-lyase: LRS13_22425.
* L-Threonine <=> Glycine. L-Threonine <=> Glycine + Acetaldehyde (R00751, EC 4.1.2.48). Catalysed by threonine aldolase: LRS13_17480.
* Glycine <=> L-2-Amino-3-oxobutanoic acid. Acetyl-CoA + Glycine <=> CoA + L-2-Amino-3-oxobutanoic acid (R00371, EC 2.3.1.29). Catalysed by glycine C-acetyltransferase: bioF (LRS13_23480).
* Aminoacetone => Methylglyoxal. Aminoacetone + H2O + Oxygen <=> Methylglyoxal + Ammonia + Hydrogen peroxide (R02529, EC 1.4.3.4). Catalysed by monoamine oxidase: LRS13_15485.
* Glycine <=> Glyoxylate. Glycine + 2-Oxoglutarate <=> Glyoxylate + L-Glutamate (R00372, EC 2.6.1.44). Catalysed by alanine-glyoxylate transaminase / serine-glyoxylate transaminase / serine-pyruvate transaminase: LRS13_07200.
* Glycine <=> L-Allothreonine. L-Allothreonine <=> Glycine + Acetaldehyde (R06171, EC 4.1.2.48). Catalysed by threonine aldolase: LRS13_17480.
* L-Serine <=> Hydroxypyruvate. L-Serine + Pyruvate <=> Hydroxypyruvate + L-Alanine (R00585, EC 2.6.1.51). Catalysed by alanine-glyoxylate transaminase / serine-glyoxylate transaminase / serine-pyruvate transaminase: LRS13_07200.
* L-Serine <=> Glycine. L-Serine + Glyoxylate <=> Hydroxypyruvate + Glycine (R00588, EC 2.6.1.45). Catalysed by alanine-glyoxylate transaminase / serine-glyoxylate transaminase / serine-pyruvate transaminase: LRS13_07200.
* L-Serine => L-Tryptophan. L-Serine + Indoleglycerol phosphate <=> L-Tryptophan + D-Glyceraldehyde 3-phosphate + H2O (R02722, EC 4.2.1.20). Catalysed by tryptophan synthase alpha chain: trpA (LRS13_19535); tryptophan synthase beta chain: trpB (LRS13_19540).
* D-Glycerate => 2-Phospho-D-glycerate. D-Glycerate + ATP <=> 2-Phospho-D-glycerate + ADP (R08572, EC 2.7.1.165). Catalysed by glycerate 2-kinase: LRS13_01395.
* 2-Phospho-D-glycerate <=> 3-Phospho-D-glycerate (R01518, EC 5.4.2.11, 5.4.2.12). Catalysed by 2,3-bisphosphoglycerate-independent phosphoglycerate mutase: gpmI (LRS13_13300); 2,3-bisphosphoglycerate-dependent phosphoglycerate mutase: LRS13_04560; 2,3-bisphosphoglycerate-independent phosphoglycerate mutase: LRS13_22365.

Name of this pathway: Glycine, serine and threonine metabolism - Svornostia abyssi
KEGG pathway pbaj00260
Class: Metabolism > Amino acid metabolism

Modules complete in this genome:
* Threonine biosynthesis, aspartate => homoserine => threonine (M00018)
* Glycine cleavage system (M00621)
